# Pentose phosphate pathway - Pangasianodon hypophthalmus (striped catfish)
KEGG pathway phyp00030
Organism: Pangasianodon hypophthalmus (striped catfish) (Eukaryotes > Animals > Fishes > Siluriformes)
The steps and any description are KEGG's general ones. This genome's genes are matched to them by orthology.
Class: Metabolism > Carbohydrate metabolism

## Pentose phosphate pathway (Pentose phosphate cycle) (module M00004, complete in this genome)
1) beta-D-Glucose 6-phosphate => D-Glucono-1,5-lactone 6-phosphate. beta-D-Glucose 6-phosphate + NADP+ <=> D-Glucono-1,5-lactone 6-phosphate + NADPH + H+ (R02736, EC 1.1.1.363, 1.1.1.49). Catalysed by glucose-6-phosphate 1-dehydrogenase: 113530632, g6pd (113530704); hexose-6-phosphate dehydrogenase: h6pd (113534509). Alternatively: beta-D-Glucose 6-phosphate + NAD+ <=> D-Glucono-1,5-lactone 6-phosphate + NADH + H+ (R10907, EC 1.1.1.363). Catalysed by glucose-6-phosphate 1-dehydrogenase: 113530632, g6pd.
2) D-Glucono-1,5-lactone 6-phosphate => 6-Phospho-D-gluconate. D-Glucono-1,5-lactone 6-phosphate + H2O <=> 6-Phospho-D-gluconate (R02035, EC 3.1.1.31). Catalysed by 6-phosphogluconolactonase: pgls (113546288); hexose-6-phosphate dehydrogenase: h6pd.
3) 6-Phospho-D-gluconate => D-Ribulose 5-phosphate. 6-Phospho-D-gluconate + NADP+ <=> D-Ribulose 5-phosphate + CO2 + NADPH + H+ (R01528, EC 1.1.1.44). Catalysed by 6-phosphogluconate dehydrogenase: pgd (113530486). Alternatively: 6-Phospho-D-gluconate + NAD+ <=> D-Ribulose 5-phosphate + CO2 + NADH + H+ (R10221, EC 1.1.1.343). Catalysed by 6-phosphogluconate dehydrogenase: pgd.
4) D-Ribulose 5-phosphate <=> D-Xylulose 5-phosphate (R01529, EC 5.1.3.1). Catalysed by ribulose-phosphate 3-epimerase: rpe (113540112).
5) From the product of step 3: D-Ribulose 5-phosphate <=> D-Ribose 5-phosphate. D-Ribose 5-phosphate <=> D-Ribulose 5-phosphate (R01056, EC 5.3.1.6). Catalysed by ribose 5-phosphate isomerase A: rpia (113543519).
6) D-Ribose 5-phosphate + D-Xylulose 5-phosphate <=> Sedoheptulose 7-phosphate + D-Glyceraldehyde 3-phosphate. Sedoheptulose 7-phosphate + D-Glyceraldehyde 3-phosphate <=> D-Ribose 5-phosphate + D-Xylulose 5-phosphate (R01641, EC 2.2.1.1). Catalysed by transketolase: tktb (113530594), tkta (113533600).
7) Sedoheptulose 7-phosphate + D-Glyceraldehyde 3-phosphate <=> D-Erythrose 4-phosphate + D-Fructose 6-phosphate (R08575, EC 2.2.1.2). Catalysed by transaldolase: taldo1 (113526982).
8) D-Erythrose 4-phosphate + D-Xylulose 5-phosphate <=> D-Fructose 6-phosphate + D-Glyceraldehyde 3-phosphate. D-Fructose 6-phosphate + D-Glyceraldehyde 3-phosphate <=> D-Erythrose 4-phosphate + D-Xylulose 5-phosphate (R01067, EC 2.2.1.1). Catalysed by transketolase: tktb, tkta.
9) D-Fructose 6-phosphate <=> alpha-D-Glucose 6-phosphate. alpha-D-Glucose 6-phosphate <=> D-Fructose 6-phosphate (R13199, EC 5.3.1.9). Catalysed by glucose-6-phosphate isomerase: gpia (113529846), gpib (113534258).
10) alpha-D-Glucose 6-phosphate <=> beta-D-Glucose 6-phosphate (R02739, EC 5.3.1.9). Catalysed by glucose-6-phosphate isomerase: gpia, gpib.

## Further reactions
* D-Fructose 6-phosphate => D-Fructose 1,6-bisphosphate. ATP + D-Fructose 6-phosphate <=> ADP + D-Fructose 1,6-bisphosphate (R00756, EC 2.7.1.11). Catalysed by 6-phosphofructokinase 1: pfkla (113525929), pfkma (113530913), pfklb (113536641), pfkpa (113545444), pfkmb (113545834).
* D-Fructose 1,6-bisphosphate <=> D-Glyceraldehyde 3-phosphate. D-Fructose 1,6-bisphosphate <=> Glycerone phosphate + D-Glyceraldehyde 3-phosphate (R01068, EC 4.1.2.13). Catalysed by fructose-bisphosphate aldolase, class I: aldoab (113527750), aldoca (113532583), aldocb (113541568), aldob (113542790).
* D-Ribose 5-phosphate <=> 5-Phospho-alpha-D-ribose 1-diphosphate. ATP + D-Ribose 5-phosphate <=> AMP + 5-Phospho-alpha-D-ribose 1-diphosphate (R01049, EC 2.7.6.1). Catalysed by ribose-phosphate pyrophosphokinase: prps2 (113537525), prps1b (113542789).
* D-Fructose 1,6-bisphosphate => D-Fructose 6-phosphate. D-Fructose 1,6-bisphosphate + H2O <=> D-Fructose 6-phosphate + Orthophosphate (R00762, EC 3.1.3.11). Catalysed by fructose-1,6-bisphosphatase I: fbp1a (113536828), fbp2 (113536879), 113537210.
* alpha-D-Glucose 6-phosphate <=> beta-D-Fructose 6-phosphate (R02740, EC 5.3.1.9). Catalysed by glucose-6-phosphate isomerase: gpia, gpib.
* D-Glycerate => 2-Phospho-D-glycerate. D-Glycerate + ATP <=> 2-Phospho-D-glycerate + ADP (R08572, EC 2.7.1.165). Catalysed by glycerate 2-kinase: glyctk (113531234).
* D-Glucono-1,5-lactone => D-Gluconic acid. D-Glucono-1,5-lactone + H2O <=> D-Gluconic acid (R01519, EC 3.1.1.17). Catalysed by gluconolactonase: rgn (113538211).
* D-Ribose <=> D-Ribose 5-phosphate. ATP + D-Ribose <=> ADP + D-Ribose 5-phosphate (R01051, EC 2.7.1.15). Catalysed by ribokinase: rbks (113545004).
* alpha-D-Ribose 1-phosphate <=> D-Ribose 5-phosphate (R01057, EC 5.4.2.2, 5.4.2.7). Catalysed by phosphoglucomutase: pgm1 (113535135), 113539841; phosphoglucomutase / phosphopentomutase: pgm2 (113547379).
* Sedoheptulose => Sedoheptulose 7-phosphate. ATP + Sedoheptulose <=> ADP + Sedoheptulose 7-phosphate (R01844, EC 2.7.1.14). Catalysed by sedoheptulokinase: shpk (113531513).
* 2-Deoxy-D-ribose 1-phosphate <=> 2-Deoxy-D-ribose 5-phosphate (R02749, EC 5.4.2.7). Catalysed by phosphoglucomutase / phosphopentomutase: pgm2.
* 2-Deoxy-D-ribose 5-phosphate <=> D-Glyceraldehyde 3-phosphate. 2-Deoxy-D-ribose 5-phosphate <=> D-Glyceraldehyde 3-phosphate + Acetaldehyde (R01066, EC 4.1.2.4). Catalysed by deoxyribose-phosphate aldolase: dera (113531792).
* Deoxyribose <=> 2-Deoxy-D-ribose 5-phosphate. 2-Deoxy-D-ribose 5-phosphate + ADP <=> Deoxyribose + ATP (R02750, EC 2.7.1.15). Catalysed by ribokinase: rbks.

## Modules complete in this genome
* Pentose phosphate pathway (Pentose phosphate cycle) (M00004)
* PRPP biosynthesis, ribose-5P => PRPP (M00005)
* Pentose phosphate pathway, oxidative phase, glucose-6P => ribulose-5P (M00006)
* Pentose phosphate pathway, non-oxidative phase, fructose-6P => ribose-5P (M00007)
